Organism: Pistacia vera

Inferred computationally, by protein orthology, from the curated rice pathway; names of forms and residue numbers follow that pathway's proteins.

Steps in order:

1. GA14+O2+alpha-ketoglutarate->GA37+CO2+succinate
Equation: GA14 + O2 + 2OG -> GA37 + CO2 + SUCCA
Compartment: cytosol
Where:
  GA14 = gibberellin A14
  2OG = 2-oxoglutarate(2-)
  GA37 = gibberellin A37
  SUCCA = succinate(2-)
Leads to: step 2

2. GA37+alpha-ketoglutarate+O2->GA36+succinate+CO2+H2O
Equation: GA37 + 2OG + O2 -> GA36 + SUCCA + CO2 + H2O
Compartment: cytosol
Where:
  GA36 = gibberellin A36
Leads to: step 3

3. GA36+O2+alpha-ketoglutarate->GA4+succinate+CO2
Equation: GA36 + O2 + 2OG -> GA4 + SUCCA + CO2
Compartment: cytosol
Where:
  GA4 = gibberellin A4

Pathway: Gibberellin biosynthesis II (early C-3 hydroxylation)
Plant Reactome R-PVE-1119377; GO: gibberellin biosynthetic process (GO:0009686)

Part of: Hormone signaling, transport, and metabolism